Protein biosynthesis > aminoacyl-tRNA synthetase activities > lysine-tRNA ligase
Salvia bowleyana, MapMan bin assignment (PLAZA 5.0)

Identifier: 17.2.13
Parent bin: Protein biosynthesis > aminoacyl-tRNA synthetase activities

Genes assigned to this bin (4):
SalBow1G4451, SalBow3G3489, SalBow5G3728, SalBow7G0701
